Organism: Lactococcus termiticola. Proteins placed by automatic annotation (unreviewed entries).

Member: tetrahydrofolate synthase (EC 6.3.2.17). Genes: folC (NtB2_01197, A0A2R5HK09)
  (6S)-5,6,7,8-tetrahydrofolyl-(gamma-L-Glu)(n) + L-glutamate + ATP = (6S)-5,6,7,8-tetrahydrofolyl-(gamma-L-Glu)(n+1) + ADP + phosphate + H(+) [RHEA:10580]
Member: D-alanine--D-alanine ligase (EC 6.3.2.4). Genes: ddlA (NtB2_00098, A0A2R5HDV5)
  2 D-alanine + ATP = D-alanyl-D-alanine + ADP + phosphate + H(+) [RHEA:11224]
Member: UDP-N-acetylmuramate dehydrogenase (EC 1.3.1.98). Genes: murB (NtB2_01337, A0A2R5HGM7)
  UDP-N-acetyl-alpha-D-muramate + NADP(+) = UDP-N-acetyl-3-O-(1-carboxyvinyl)-alpha-D-glucosamine + NADPH + H(+) [RHEA:12248]
Member: glutamate racemase (EC 5.1.1.3). Genes: murI (NtB2_01329, A0A2R5HKP5)
  L-glutamate = D-glutamate [RHEA:12813]
Member: UDP-N-acetylmuramoyl-L-alanine--D-glutamate ligase (EC 6.3.2.9). Genes: murD (NtB2_00772, A0A2R5HJC2)
  UDP-N-acetyl-alpha-D-muramoyl-L-alanine + D-glutamate + ATP = UDP-N-acetyl-alpha-D-muramoyl-L-alanyl-D-glutamate + ADP + phosphate + H(+) [RHEA:16429]
Member: UDP-N-acetylglucosamine 1-carboxyvinyltransferase (EC 2.5.1.7). Genes: murA_2 (NtB2_00908, A0A2R5HFH2), murA_1 (NtB2_00182, A0A2R5HIE3)
  phosphoenolpyruvate + UDP-N-acetyl-alpha-D-glucosamine = UDP-N-acetyl-3-O-(1-carboxyvinyl)-alpha-D-glucosamine + phosphate [RHEA:18681]
Member: phospho-N-acetylmuramoyl-pentapeptide-transferase (EC 2.7.8.13). Genes: mraY (NtB2_00413, A0A2R5HE60)
  UDP-N-acetyl-alpha-D-muramoyl-L-alanyl-gamma-D-glutamyl-L-lysyl-D-alanyl-D-alanine + di-trans,octa-cis-undecaprenyl phosphate = Mur2Ac(oyl-L-Ala-gamma-D-Glu-L-Lys-D-Ala-D-Ala)-di-trans,octa-cis-undecaprenyl diphosphate + UMP [RHEA:21920]
Member: undecaprenyldiphospho-muramoylpentapeptide beta-N-acetylglucosaminyltransferase (EC 2.4.1.227). Genes: murG (NtB2_00773, A0A2R5HF18)
  Mur2Ac(oyl-L-Ala-gamma-D-Glu-L-Lys-D-Ala-D-Ala)-di-trans,octa-cis-undecaprenyl diphosphate + UDP-N-acetyl-alpha-D-glucosamine = beta-D-GlcNAc-(1->4)-Mur2Ac(oyl-L-Ala-gamma-D-Glu-L-Lys-D-Ala-D-Ala)-di-trans,octa-cis-undecaprenyl diphosphate + UDP + H(+) [RHEA:23192]
Member: UDP-N-acetylmuramate--L-alanine ligase (EC 6.3.2.8). Genes: murC (NtB2_00637, A0A2R5HEL7)
  UDP-N-acetyl-alpha-D-muramate + L-alanine + ATP = UDP-N-acetyl-alpha-D-muramoyl-L-alanine + ADP + phosphate + H(+) [RHEA:23372]
Member: UDP-N-acetylmuramoyl-tripeptide--D-alanyl-D-alanine ligase (EC 6.3.2.10). Genes: murF (NtB2_00097, A0A2R5HFC8)
  D-alanyl-D-alanine + UDP-N-acetyl-alpha-D-muramoyl-L-alanyl-gamma-D-glutamyl-meso-2,6-diaminopimelate + ATP = UDP-N-acetyl-alpha-D-muramoyl-L-alanyl-gamma-D-glutamyl-meso-2,6-diaminopimeloyl-D-alanyl-D-alanine + ADP + phosphate + H(+) [RHEA:28374]
  UDP-N-acetyl-alpha-D-muramoyl-L-alanyl-gamma-D-glutamyl-L-lysine + D-alanyl-D-alanine + ATP = UDP-N-acetyl-alpha-D-muramoyl-L-alanyl-gamma-D-glutamyl-L-lysyl-D-alanyl-D-alanine + ADP + phosphate + H(+) [RHEA:16085]
Member: lipid II isoglutaminyl synthase (glutamine-hydrolyzing) (EC 6.3.5.13); glutaminase (EC 3.5.1.2). Genes: gatD (NtB2_01227, A0A2R5HK24)
  beta-D-GlcNAc-(1->4)-Mur2Ac(oyl-L-Ala-gamma-D-Glu-L-Lys-D-Ala-D-Ala)-di-trans,octa-cis-undecaprenyl diphosphate + L-glutamine + ATP + H2O = beta-D-GlcNAc-(1->4)-Mur2Ac(oyl-L-Ala-D-isoglutaminyl-L-Lys-D-Ala-D-Ala)-di-trans,octa-cis-undecaprenyl diphosphate + L-glutamate + ADP + phosphate + H(+) [RHEA:57928]
  L-glutamine + H2O = L-glutamate + NH4(+) [RHEA:15889]
Member: lipid II isoglutaminyl synthase (glutamine-hydrolyzing) (EC 6.3.5.13). Genes: murE_1 (NtB2_01226, A0A2R5HGB1)
  beta-D-GlcNAc-(1->4)-Mur2Ac(oyl-L-Ala-gamma-D-Glu-L-Lys-D-Ala-D-Ala)-di-trans,octa-cis-undecaprenyl diphosphate + L-glutamine + ATP + H2O = beta-D-GlcNAc-(1->4)-Mur2Ac(oyl-L-Ala-D-isoglutaminyl-L-Lys-D-Ala-D-Ala)-di-trans,octa-cis-undecaprenyl diphosphate + L-glutamate + ADP + phosphate + H(+) [RHEA:57928]
  beta-D-GlcNAc-(1->4)-Mur2Ac(oyl-L-Ala-gamma-D-Glu-L-Lys-D-Ala-D-Ala)-di-trans,octa-cis-undecaprenyl diphosphate + ATP = beta-D-GlcNAc-(1->4)-Mur2Ac(oyl-L-Ala-gamma-D-O-P-Glu-L-Lys-D-Ala-D-Ala)-di-trans,octa-cis-undecaprenyl diphosphate + ADP [RHEA:59488]
  beta-D-GlcNAc-(1->4)-Mur2Ac(oyl-L-Ala-gamma-D-O-P-Glu-L-Lys-D-Ala-D-Ala)-di-trans,octa-cis-undecaprenyl diphosphate + NH4(+) = beta-D-GlcNAc-(1->4)-Mur2Ac(oyl-L-Ala-D-isoglutaminyl-L-Lys-D-Ala-D-Ala)-di-trans,octa-cis-undecaprenyl diphosphate + phosphate + H(+) [RHEA:57932]
Other members. Genes: murE_2 (NtB2_01448, A0A2R5HGZ1), dacC (NtB2_01633, A0A2R5HHE5)

Pathway: peptidoglycan biosynthesis (cell wall biogenesis) in Lactococcus termiticola.
